Dekkera_bruxellensis (Yeast-Species-GEMs, originalModels): Phenylalanine, tyrosine and tryptophan biosynthesis
Organism: Brettanomyces bruxellensis
31 reactions and 19 genes.

reaction | equation | compartment | EC | gene rule | PMID
2-deoxy-D-arabino-heptulosonate 7-phosphate synthetase | D-erythrose 4-phosphate + H2O + phosphoenolpyruvate -> 7-phospho-2-dehydro-3-deoxy-D-arabino-heptonic acid + phosphate | mitochondrion | 2.5.1.54 | ARO3 or ARO4 | -
3-deoxy-D-arabino-heptulosonate 7-phosphate synthetase | D-erythrose 4-phosphate + H2O + phosphoenolpyruvate -> 7-phospho-2-dehydro-3-deoxy-D-arabino-heptonic acid + phosphate | cytoplasm | 2.5.1.54 | ARO4 or ARO3 | -
3-dehydroquinate synthase | 7-phospho-2-dehydro-3-deoxy-D-arabino-heptonic acid -> 3-dehydroquinate + phosphate | cytoplasm | 1.1.1.25, 2.5.1.19, 2.7.1.71, 4.2.1.10, 4.2.3.4 | ARO1 | -
3-dehydroquinate dehydratase | 3-dehydroquinate -> 3-dehydroshikimate + H2O | cytoplasm | 1.1.1.25, 2.5.1.19, 2.7.1.71, 4.2.1.10, 4.2.3.4 | ARO1 | -
shikimate dehydrogenase | 3-dehydroshikimate + H+ + NADPH -> NADP(+) + shikimate | cytoplasm | 1.1.1.25, 2.5.1.19, 2.7.1.71, 4.2.1.10, 4.2.3.4 | ARO1 | -
prephenate dehydrogenase (NADP) | NADP(+) + prephenate -> 3-(4-hydroxyphenyl)pyruvate + CO2 + NADPH | cytoplasm | 1.3.1.13 | TYR1 | -
tyrosine transaminase | 3-(4-hydroxyphenyl)pyruvate + L-glutamate <-> 2-oxoglutarate + L-tyrosine | cytoplasm | 2.6.1.39, 2.6.1.57 | ARO8 | -
2-aminoadipate transaminase | 2-oxoadipic acid + L-glutamate <-> 2-oxoglutarate + L-2-aminoadipate | cytoplasm | 2.6.1.39, 2.6.1.57, 2.6.1.7 | YER152C or ARO8 or BNA3 | -
aspartate transaminase | 2-oxoglutarate + L-aspartate <-> L-glutamate + oxaloacetate | cytoplasm | 2.6.1.1 | AAT2 or AAT1 | -
histidinol-phosphate transaminase | 3-(imidazol-4-yl)-2-oxopropyl dihydrogen phosphate + L-glutamate -> 2-oxoglutarate + L-histidinol phosphate | cytoplasm | 2.6.1.9 | HIS5 | -
L-erythro-4-hydroxyglutamate:2-oxoglutarate aminotransferase | 2-oxoglutarate + erythro-4-hydroxy-L-glutamic acid -> 4-hydroxy-2-oxoglutarate + L-glutamate | cytoplasm | 2.6.1.1 | AAT2 | -
phenylalanine transaminase | 2-oxoglutarate + L-phenylalanine <-> keto-phenylpyruvate + L-glutamate | cytoplasm | 2.6.1.39, 2.6.1.57 | ARO8 | -
phenylalanine transaminase | L-phenylalanine + pyruvate <-> keto-phenylpyruvate + L-alanine | cytoplasm | 2.6.1.57, 2.6.1.7 | ARO9 | -
tryptophan transaminase | keto-phenylpyruvate + L-tryptophan -> indole-3-pyruvate + L-phenylalanine | cytoplasm | 2.6.1.57, 2.6.1.7 | ARO9 | -
tyrosine transaminase | 3-(4-hydroxyphenyl)pyruvate + L-alanine <-> L-tyrosine + pyruvate | cytoplasm | 2.6.1.57, 2.6.1.7 | ARO9 | -
tryptophan transaminase | 2-oxoglutarate + L-tryptophan -> indole-3-pyruvate + L-glutamate | cytoplasm | 2.6.1.39, 2.6.1.57 | ARO8 | -
shikimate kinase | ATP + shikimate -> 3-phosphoshikimic acid + ADP + H+ | cytoplasm | 1.1.1.25, 2.5.1.19, 2.7.1.71, 4.2.1.10, 4.2.3.4 | ARO1 | -
3-phosphoshikimate 1-carboxyvinyltransferase | 3-phosphoshikimic acid + phosphoenolpyruvate -> 5-O-(1-carboxyvinyl)-3-phosphoshikimic acid + phosphate | cytoplasm | 1.1.1.25, 2.5.1.19, 2.7.1.71, 4.2.1.10, 4.2.3.4 | ARO1 | -
chorismate synthase | 5-O-(1-carboxyvinyl)-3-phosphoshikimic acid -> chorismate + phosphate | cytoplasm | 4.2.3.5 | ARO2 | -
anthranilate synthase | chorismate + L-glutamine -> anthranilate + H+ + L-glutamate + pyruvate | cytoplasm | 4.1.3.27 | TRP2 and TRP3 | -
anthranilate phosphoribosyltransferase | anthranilate + PRPP -> diphosphate + N-(5-phospho-beta-D-ribosyl)anthranilate | cytoplasm | 2.4.2.18 | TRP4 | -
phosphoribosylanthranilate isomerase | N-(5-phospho-beta-D-ribosyl)anthranilate -> 1-(2-carboxyphenylamino)-1-deoxy-D-ribulose 5-phosphate | cytoplasm | 5.3.1.24 | TRP1 | -
indole-3-glycerol-phosphate synthase | 1-(2-carboxyphenylamino)-1-deoxy-D-ribulose 5-phosphate + H+ -> 1-C-(indol-3-yl)glycerol 3-phosphate + CO2 + H2O | cytoplasm | 4.1.1.48, 4.1.3.27 | TRP3 | -
tryptophan synthase (indoleglycerol phosphate) | 1-C-(indol-3-yl)glycerol 3-phosphate + L-serine -> glyceraldehyde 3-phosphate + H2O + L-tryptophan | cytoplasm | 4.2.1.20 | TRP5 | -
chorismate mutase | chorismate -> prephenate | cytoplasm | 5.4.99.5 | ARO7 | -
prephenate dehydratase | H+ + prephenate -> CO2 + H2O + keto-phenylpyruvate | cytoplasm | 4.2.1.51 | PHA2 | -
aspartate transaminase | L-glutamate + oxaloacetate -> 2-oxoglutarate + L-aspartate | mitochondrion | 2.6.1.1 | AAT1 | -
L-erythro-4-hydroxyglutamate:2-oxoglutarate aminotransferase | 2-oxoglutarate + erythro-4-hydroxy-L-glutamic acid -> 4-hydroxy-2-oxoglutarate + L-glutamate | mitochondrion | 2.6.1.1 | AAT1 | -
aspartate transaminase | 2-oxoglutarate + L-aspartate <-> L-glutamate + oxaloacetate | peroxisome | 2.6.1.1 | AAT2 | -
tyrosine transaminase | 3-(4-hydroxyphenyl)pyruvate + L-glutamate -> 2-oxoglutarate + L-tyrosine | peroxisome | 2.6.1.1 | AAT2 | -
L-erythro-4-hydroxyglutamate:2-oxoglutarate aminotransferase | 2-oxoglutarate + erythro-4-hydroxy-L-glutamic acid -> 4-hydroxy-2-oxoglutarate + L-glutamate | peroxisome | 2.6.1.1 | AAT2 | -